MapMan bin: Cytoskeleton organisation > microfilament network > actin polymerisation > SCAR/WAVE ARP2/3-activating complex > component ABIL
Species: Physcomitrium patens
Database: MapMan bin assignment (MapMan store resource 542)
Identifier: 20.2.2.2.5
Parent bin: Cytoskeleton organisation > microfilament network > actin polymerisation > SCAR/WAVE ARP2/3-activating complex

Genes assigned to this bin (2):
- pp3c14_140v3.1
- pp3c9_18150v3.1
